Organism: Opisthorchis felineus. Proteins placed by automatic annotation (unreviewed entries).

Sub-pathway: 5-aminolevulinate from glycine
Step 1 of 1: 5-aminolevulinate synthase (EC 2.3.1.37). Genes: CRM22_001292 (A0A4S2MB96)
  succinyl-CoA + glycine + H(+) = 5-aminolevulinate + CO2 + CoA [RHEA:12921]

Sub-pathway: coproporphyrinogen-III from 5-aminolevulinate
Step 1 of 4: porphobilinogen synthase (EC 4.2.1.24). Genes: CRM22_003035 (A0A4S2M365)
  2 5-aminolevulinate = porphobilinogen + 2 H2O + H(+) [RHEA:24064]
Step 4 of 4: uroporphyrinogen decarboxylase (EC 4.1.1.37). Genes: CRM22_004738 (A0A4S2LUN3)
  uroporphyrinogen III + 4 H(+) = coproporphyrinogen III + 4 CO2 [RHEA:19865]

Sub-pathway: protoporphyrin-IX from protoporphyrinogen-IX
Step 1 of 1: protoporphyrinogen oxidase (EC 1.3.3.4). Genes: CRM22_003374 (A0A4S2M1I5)
  protoporphyrinogen IX + 3 O2 = protoporphyrin IX + 3 H2O2 [RHEA:25576]

Not placed at a step:
Other members. Genes: CRM22_007003 (A0A4S2LK51), CRM22_005828 (A0A4S2LP59), CRM22_006801 (A0A4S2LQT9)

Pathway: protoporphyrin-IX biosynthesis (porphyrin-containing compound metabolism) in Opisthorchis felineus.
